Organism: Phoenicopterus ruber ruber. Proteins placed by automatic annotation (unreviewed entries).

Member: glycine hydroxymethyltransferase (EC 2.1.2.1). Genes: N337_03842 (A0A091UH70)
  (6R)-5,10-methylene-5,6,7,8-tetrahydrofolate + glycine + H2O = (6S)-5,6,7,8-tetrahydrofolate + L-serine [RHEA:15481]
Member: methylenetetrahydrofolate reductase (NADPH) (EC 1.5.1.53); methylenetetrahydrofolate reductase [NAD(P)H] (EC 1.5.1.20). Genes: N337_06634 (A0A091U360)
  (6S)-5-methyl-5,6,7,8-tetrahydrofolate + NADP(+) = (6R)-5,10-methylene-5,6,7,8-tetrahydrofolate + NADPH + H(+) [RHEA:19817]
Member: methenyltetrahydrofolate cyclohydrolase (EC 3.5.4.9); formate--tetrahydrofolate ligase (EC 6.3.4.3). Genes: N337_09261 (A0A091UEF6)
  (6R)-5,10-methenyltetrahydrofolate + H2O = (6R)-10-formyltetrahydrofolate + H(+) [RHEA:23700]
  (6S)-5,6,7,8-tetrahydrofolate + formate + ATP = (6R)-10-formyltetrahydrofolate + ADP + phosphate [RHEA:20221]

Pathway: tetrahydrofolate interconversion (one-carbon metabolism) in Phoenicopterus ruber ruber.
